Organism: Serratia ficaria. Proteins placed by automatic annotation (unreviewed entries).

Sub-pathway: L-ornithine from N(2)-acetyl-L-ornithine (linear)
Step 1 of 1: acetylornithine deacetylase (EC 3.5.1.16). Genes: argE (SAMEA4384070_04716, A0A240CF61)
  N(2)-acetyl-L-ornithine + H2O = L-ornithine + acetate [RHEA:15941]

Sub-pathway: N(2)-acetyl-L-ornithine from L-glutamate
Step 1 of 4: amino-acid N-acetyltransferase (EC 2.3.1.1). Genes: argA (SAMEA4384070_03933, A0A240C9H0)
  L-glutamate + acetyl-CoA = N-acetyl-L-glutamate + CoA + H(+) [RHEA:24292]
Step 2 of 4: acetylglutamate kinase (EC 2.7.2.8). Genes: argB (SAMEA4384070_04714, A0A240CEA6)
  N-acetyl-L-glutamate + ATP = N-acetyl-L-glutamyl 5-phosphate + ADP [RHEA:14629]
Step 3 of 4: N-acetyl-gamma-glutamyl-phosphate reductase (EC 1.2.1.38). Genes: argC (SAMEA4384070_04715, A0A240CGU0)
  N-acetyl-L-glutamate 5-semialdehyde + phosphate + NADP(+) = N-acetyl-L-glutamyl 5-phosphate + NADPH + H(+) [RHEA:21588]
Step 4 of 4: acetylornithine transaminase (EC 2.6.1.11); succinyldiaminopimelate transaminase (EC 2.6.1.17). Genes: astC (SAMEA4384070_02887, A0A240C3T5), argD (SAMEA4384070_04544, A0A240CER6)
  N(2)-acetyl-L-ornithine + 2-oxoglutarate = N-acetyl-L-glutamate 5-semialdehyde + L-glutamate [RHEA:18049]
  N-succinyl-(2S,6S)-2,6-diaminopimelate + 2-oxoglutarate = (S)-2-succinylamino-6-oxoheptanedioate + L-glutamate [RHEA:11960]

Sub-pathway: carbamoyl phosphate from bicarbonate
Step 1 of 1: carbamoyl-phosphate synthase (glutamine-hydrolyzing) (EC 6.3.5.5). Genes: carA (SAMEA4384070_00735, A0A240AXM1)
  hydrogencarbonate + L-glutamine + 2 ATP + H2O = carbamoyl phosphate + L-glutamate + 2 ADP + phosphate + 2 H(+) [RHEA:18633]
  L-glutamine + H2O = L-glutamate + NH4(+) [RHEA:15889]
Step 1 of 1: carbamoyl-phosphate synthase (glutamine-hydrolyzing) (EC 6.3.5.5); carbamoyl-phosphate synthase (ammonia) (EC 6.3.4.16). Genes: carB (SAMEA4384070_00736, A0A240AYR6)
  hydrogencarbonate + L-glutamine + 2 ATP + H2O = carbamoyl phosphate + L-glutamate + 2 ADP + phosphate + 2 H(+) [RHEA:18633]
  hydrogencarbonate + NH4(+) + 2 ATP = carbamoyl phosphate + 2 ADP + phosphate + 2 H(+) [RHEA:18029]

Sub-pathway: L-arginine from L-ornithine and carbamoyl phosphate
Step 2 of 3: argininosuccinate synthase (EC 6.3.4.5). Genes: argG (SAMEA4384070_04713, A0A240CF49)
  L-citrulline + L-aspartate + ATP = 2-(N(omega)-L-arginino)succinate + AMP + diphosphate + H(+) [RHEA:10932]
Step 3 of 3: argininosuccinate lyase (EC 4.3.2.1). Genes: argH (SAMEA4384070_04712, A0A240CGT0)
  2-(N(omega)-L-arginino)succinate = fumarate + L-arginine [RHEA:24020]

Not placed at a step:
Other members. Genes: argR (SAMEA4384070_00487, A0A240AQ13)

Pathway: L-arginine biosynthesis (amino-acid biosynthesis) in Serratia ficaria.
